# Monobactam biosynthesis - Toxoplasma gondii
KEGG pathway tgo00261
Organism: Toxoplasma gondii (Eukaryotes > Protists > Alveolates > Apicomplexans)
Derived from the reference map by orthology, which does not show that the pathway is active here.
Class: Metabolism > Biosynthesis of other secondary metabolites

Monobactams are beta-lactam antibiotics containing a monocyclic beta-lactam nucleus, which is structurally different from penicillin and cephalosporin core structures with another fused ring. This diagram shows biosynthesis of nocardicin A, a naturally occurring monobactam, via the pentapeptide formed by condensation of L-4-hydroxyphenylglycine (L-pHPG), L-arginine and L-serine. Other naturally occurring monobactams are also shown but the biosynthetic pathway is not yet fully characterized. Sulfazecin and other 3-aminomonobactamic acid derivatives are derived from serine or threonine, and tabtoxinine-beta-lactam is a phytotoxin. Aztreonam, a synthetic monobactam originally isolated as SQ 26,180 from Chromobacterium violaceum, is the first clinically used monobactam.

## Reactions
L-Aspartate => 4-Phospho-L-aspartate. ATP + L-Aspartate <=> ADP + 4-Phospho-L-aspartate (R00480, EC 2.7.2.4). Catalysed by aspartate kinase: TGME49_227090 (7895396).
Pyruvate + L-Aspartate 4-semialdehyde => (2S,4S)-4-Hydroxy-2,3,4,5-tetrahydrodipicolinate. L-Aspartate 4-semialdehyde + Pyruvate <=> (2S,4S)-4-Hydroxy-2,3,4,5-tetrahydrodipicolinate + H2O (R10147, EC 4.3.3.7). Catalysed by 4-hydroxy-tetrahydrodipicolinate synthase: TGME49_242300 (7899681).
(2S,4S)-4-Hydroxy-2,3,4,5-tetrahydrodipicolinate => 2,3,4,5-Tetrahydrodipicolinate. 2,3,4,5-Tetrahydrodipicolinate + NAD+ + H2O <=> (2S,4S)-4-Hydroxy-2,3,4,5-tetrahydrodipicolinate + NADH + H+ (R04198, EC 1.17.1.8). Catalysed by 4-hydroxy-tetrahydrodipicolinate reductase: TGME49_243680 (7894933).
(2S,4S)-4-Hydroxy-2,3,4,5-tetrahydrodipicolinate => 2,3,4,5-Tetrahydrodipicolinate. 2,3,4,5-Tetrahydrodipicolinate + NADP+ + H2O <=> (2S,4S)-4-Hydroxy-2,3,4,5-tetrahydrodipicolinate + NADPH + H+ (R04199, EC 1.17.1.8). Catalysed by 4-hydroxy-tetrahydrodipicolinate reductase: TGME49_243680.

## Other genes on the map
TGME49_205420 (7893987): aspartate-semialdehyde dehydrogenase [K00133; EC 1.2.1.11]

## Compounds on the reference map, across all species
S-Adenosyl-L-methionine; Pyruvate; L-Aspartate; Sulfate; L-Arginine; L-Serine; L-Tyrosine; L-Threonine; Adenylyl sulfate; L-Aspartate 4-semialdehyde; Isonocardicin A; 3-(4-Hydroxyphenyl)pyruvate; Nocardicin E; Nocardicin A; 4-Phospho-L-aspartate; (S)-4-Hydroxymandelate; 4-Hydroxyphenylglyoxylate; 2,3,4,5-Tetrahydrodipicolinate; N-Acetyl-L-2-amino-6-oxopimelate; L-4-Hydroxyphenylglycine; SQ 26180; Nocardicin C; Isonocardicin C; Nocardicin G; (2S,4S)-4-Hydroxy-2,3,4,5-tetrahydrodipicolinate; C20911; C20912; C20913; C20914; C20915; C20916; Tabtoxin; Tabtoxinine-beta-lactam; Isotabtoxin; Tabtoxinine-delta-lactam; N1-Acetyl-tabtoxinine-beta-lactam; Sulfazecin; MM 42842; 3alpha-Hydroxy-3-aminoacylmonobactamic acid

## Related pathways
Alanine, aspartate and glutamate metabolism; Glycine, serine and threonine metabolism; Lysine biosynthesis; Phenylalanine, tyrosine and tryptophan biosynthesis
